MapMan bin: RNA biosynthesis > DNA-dependent RNA polymerase (Pol) complexes > Pol V catalytic components > subunit 2
Species: Elaeis guineensis
Database: MapMan bin assignment (PLAZA 5.0)
Identifier: 15.1.5.2
Parent bin: RNA biosynthesis > DNA-dependent RNA polymerase (Pol) complexes > Pol V catalytic components

Genes assigned to this bin (1):
- p5.00_sc00035_p0023
